Organism: Actinomyces johnsonii F0542. Proteins placed by automatic annotation (unreviewed entries).

Member: D-alanine--D-alanine ligase (EC 6.3.2.4). Genes: ddl (HMPREF1979_02141, U1RWR5)
  2 D-alanine + ATP = D-alanyl-D-alanine + ADP + phosphate + H(+) [RHEA:11224]
Member: UDP-N-acetylmuramate dehydrogenase (EC 1.3.1.98). Genes: murB (HMPREF1979_02340, U1RSL7)
  UDP-N-acetyl-alpha-D-muramate + NADP(+) = UDP-N-acetyl-3-O-(1-carboxyvinyl)-alpha-D-glucosamine + NADPH + H(+) [RHEA:12248]
Member: glutamate racemase (EC 5.1.1.3). Genes: murI (HMPREF1979_02315, U1RW67)
  L-glutamate = D-glutamate [RHEA:12813]
Member: UDP-N-acetylmuramoyl-L-alanine--D-glutamate ligase (EC 6.3.2.9). Genes: murD (HMPREF1979_01705, U1QPV2)
  UDP-N-acetyl-alpha-D-muramoyl-L-alanine + D-glutamate + ATP = UDP-N-acetyl-alpha-D-muramoyl-L-alanyl-D-glutamate + ADP + phosphate + H(+) [RHEA:16429]
Member: UDP-N-acetylglucosamine 1-carboxyvinyltransferase (EC 2.5.1.7). Genes: murA (HMPREF1979_02145, U1QL60)
  phosphoenolpyruvate + UDP-N-acetyl-alpha-D-glucosamine = UDP-N-acetyl-3-O-(1-carboxyvinyl)-alpha-D-glucosamine + phosphate [RHEA:18681]
Member: UDP-N-acetylmuramate--L-alanine ligase (EC 6.3.2.8). Genes: murC (HMPREF1979_01709, U1RVM9)
  UDP-N-acetyl-alpha-D-muramate + L-alanine + ATP = UDP-N-acetyl-alpha-D-muramoyl-L-alanine + ADP + phosphate + H(+) [RHEA:23372]
Member: UDP-N-acetylmuramoyl-tripeptide--D-alanyl-D-alanine ligase (EC 6.3.2.10). Genes: murF (HMPREF1979_01703, U1RZ63)
  D-alanyl-D-alanine + UDP-N-acetyl-alpha-D-muramoyl-L-alanyl-gamma-D-glutamyl-meso-2,6-diaminopimelate + ATP = UDP-N-acetyl-alpha-D-muramoyl-L-alanyl-gamma-D-glutamyl-meso-2,6-diaminopimeloyl-D-alanyl-D-alanine + ADP + phosphate + H(+) [RHEA:28374]
Member: phospho-N-acetylmuramoyl-pentapeptide-transferase (EC 2.7.8.13). Genes: mraY (HMPREF1979_01704, U1RVM4)
  UDP-N-acetyl-alpha-D-muramoyl-L-alanyl-gamma-D-glutamyl-meso-2,6-diaminopimeloyl-D-alanyl-D-alanine + di-trans,octa-cis-undecaprenyl phosphate = di-trans,octa-cis-undecaprenyl diphospho-N-acetyl-alpha-D-muramoyl-L-alanyl-D-glutamyl-meso-2,6-diaminopimeloyl-D-alanyl-D-alanine + UMP [RHEA:28386]
Member: undecaprenyldiphospho-muramoylpentapeptide beta-N-acetylglucosaminyltransferase (EC 2.4.1.227). Genes: murG (HMPREF1979_01708, U1RZ69)
  di-trans,octa-cis-undecaprenyl diphospho-N-acetyl-alpha-D-muramoyl-L-alanyl-D-glutamyl-meso-2,6-diaminopimeloyl-D-alanyl-D-alanine + UDP-N-acetyl-alpha-D-glucosamine = di-trans,octa-cis-undecaprenyl diphospho-[N-acetyl-alpha-D-glucosaminyl-(1->4)]-N-acetyl-alpha-D-muramoyl-L-alanyl-D-glutamyl-meso-2,6-diaminopimeloyl-D-alanyl-D-alanine + UDP + H(+) [RHEA:31227]
Member: lipid II isoglutaminyl synthase (glutamine-hydrolyzing) (EC 6.3.5.13); glutaminase (EC 3.5.1.2). Genes: gatD (HMPREF1979_03248, U1QFJ8)
  beta-D-GlcNAc-(1->4)-Mur2Ac(oyl-L-Ala-gamma-D-Glu-L-Lys-D-Ala-D-Ala)-di-trans,octa-cis-undecaprenyl diphosphate + L-glutamine + ATP + H2O = beta-D-GlcNAc-(1->4)-Mur2Ac(oyl-L-Ala-D-isoglutaminyl-L-Lys-D-Ala-D-Ala)-di-trans,octa-cis-undecaprenyl diphosphate + L-glutamate + ADP + phosphate + H(+) [RHEA:57928]
  L-glutamine + H2O = L-glutamate + NH4(+) [RHEA:15889]
Member: lipid II isoglutaminyl synthase (glutamine-hydrolyzing) (EC 6.3.5.13). Genes: murT (HMPREF1979_03247, U1PZ30)
  beta-D-GlcNAc-(1->4)-Mur2Ac(oyl-L-Ala-gamma-D-Glu-L-Lys-D-Ala-D-Ala)-di-trans,octa-cis-undecaprenyl diphosphate + L-glutamine + ATP + H2O = beta-D-GlcNAc-(1->4)-Mur2Ac(oyl-L-Ala-D-isoglutaminyl-L-Lys-D-Ala-D-Ala)-di-trans,octa-cis-undecaprenyl diphosphate + L-glutamate + ADP + phosphate + H(+) [RHEA:57928]
  beta-D-GlcNAc-(1->4)-Mur2Ac(oyl-L-Ala-gamma-D-O-P-Glu-L-Lys-D-Ala-D-Ala)-di-trans,octa-cis-undecaprenyl diphosphate + NH4(+) = beta-D-GlcNAc-(1->4)-Mur2Ac(oyl-L-Ala-D-isoglutaminyl-L-Lys-D-Ala-D-Ala)-di-trans,octa-cis-undecaprenyl diphosphate + phosphate + H(+) [RHEA:57932]
  beta-D-GlcNAc-(1->4)-Mur2Ac(oyl-L-Ala-gamma-D-Glu-L-Lys-D-Ala-D-Ala)-di-trans,octa-cis-undecaprenyl diphosphate + ATP = beta-D-GlcNAc-(1->4)-Mur2Ac(oyl-L-Ala-gamma-D-O-P-Glu-L-Lys-D-Ala-D-Ala)-di-trans,octa-cis-undecaprenyl diphosphate + ADP [RHEA:59488]
Other members. Genes: HMPREF1979_02318 (U1Q418), murE (HMPREF1979_01702, U1QNQ5), HMPREF1979_01751 (U1RYT1)

Pathway: peptidoglycan biosynthesis (cell wall biogenesis) in Actinomyces johnsonii F0542.
